Galactose metabolism - Mesomycoplasma hyopneumoniae 232
KEGG pathway mhy00052
Organism: Mesomycoplasma hyopneumoniae 232 (Prokaryotes > Bacteria > Mycoplasmatota > Mesomycoplasma)
Derived from the reference map by orthology, which does not show that the pathway is active here.
Class: Metabolism > Carbohydrate metabolism

Reactions
* D-Tagatose 6-phosphate <=> D-Tagatose 1,6-bisphosphate. D-Tagatose 6-phosphate + ATP <=> D-Tagatose 1,6-bisphosphate + ADP (R03236, EC 2.7.1.11). Catalysed by 6-phosphofructokinase 1: pfkA (mhp269).
* D-Tagatose 6-phosphate <=> D-Tagatose 1,6-bisphosphate. CTP + D-Tagatose 6-phosphate <=> CDP + D-Tagatose 1,6-bisphosphate (R03237, EC 2.7.1.11). Catalysed by 6-phosphofructokinase 1: pfkA.
* D-Tagatose 6-phosphate <=> D-Tagatose 1,6-bisphosphate. UTP + D-Tagatose 6-phosphate <=> UDP + D-Tagatose 1,6-bisphosphate (R03238, EC 2.7.1.11). Catalysed by 6-phosphofructokinase 1: pfkA.
* D-Tagatose 6-phosphate <=> D-Tagatose 1,6-bisphosphate. ITP + D-Tagatose 6-phosphate <=> IDP + D-Tagatose 1,6-bisphosphate (R03239, EC 2.7.1.11). Catalysed by 6-phosphofructokinase 1: pfkA.
* alpha-D-Glucose <=> alpha-D-Glucose 6-phosphate. ATP + alpha-D-Glucose <=> ADP + alpha-D-Glucose 6-phosphate (R01786, EC 2.7.1.2). Catalysed by glucokinase: glcK (mhp515).
